Valine, leucine and isoleucine degradation - Staphylococcus parequorum
KEGG pathway spak00280
Organism: Staphylococcus parequorum (Prokaryotes > Bacteria > Bacilli > Staphylococcus)
Projected from a reference pathway through KEGG orthologs, so not all of it need apply to this organism.
Only part of this genome's gene assignments is listed here.
Class: Metabolism > Amino acid metabolism

Reactions:
Enzyme N6-(dihydrolipoyl)lysine => Enzyme N6-(lipoyl)lysine. Enzyme N6-(dihydrolipoyl)lysine + NAD+ <=> Enzyme N6-(lipoyl)lysine + NADH + H+ (R07618, EC 1.8.1.4). Catalysed by dihydrolipoyl dehydrogenase: lpdA (AAA453_11360).
